Organism: Phnomibacter ginsenosidimutans SB-02, genome GCF_009740285.1 (Bacteroidota); 7 of 12 orthologous groups of one pathway present.

- AtpA, FoF1-type ATP synthase, alpha subunit (COG0056; EC 7.1.2.2): GLV81_RS03000 (WP_157476738.1, 525 aa)
  ATP + H2O + 4 H(+)(in) = ADP + phosphate + 5 H(+)(out)
- AtpD, FoF1-type ATP synthase, beta subunit (COG0055; EC 7.1.2.2): GLV81_RS21335 (WP_281350696.1, 268 aa), GLV81_RS21340 (WP_281350835.1, 222 aa)
  ATP + H2O + 4 H(+)(in) = ADP + phosphate + 5 H(+)(out)
- AtpG, FoF1-type ATP synthase, gamma subunit (COG0224; EC 7.1.2.2): GLV81_RS05800 (WP_157477653.1, 293 aa)
  ATP + H2O + 4 H(+)(in) = ADP + phosphate + 5 H(+)(out)
- AtpH, FoF1-type ATP synthase, delta subunit (COG0712; EC 7.1.2.2): GLV81_RS02890 (WP_157476701.1, 132 aa), GLV81_RS21020 (WP_157476703.1, 47 aa)
  ATP + H2O + 4 H(+)(in) = ADP + phosphate + 5 H(+)(out)
- AtpC, FoF1-type ATP synthase, epsilon subunit (COG0355; EC 7.1.2.2): GLV81_RS13825 (WP_157479388.1, 83 aa)
  ATP + H2O + 4 H(+)(in) = ADP + phosphate + 5 H(+)(out)
- AtpB, FoF1-type ATP synthase, membrane subunit a (COG0356; EC 7.1.2.2): GLV81_RS02875 (WP_246186202.1, 376 aa)
  ATP + H2O + 4 H(+)(in) = ADP + phosphate + 5 H(+)(out)
- AtpF, FoF1-type ATP synthase, membrane subunit b or b' (COG0711; EC 7.1.2.2): GLV81_RS02885 (WP_157476699.1, 162 aa)
  ATP + H2O + 4 H(+)(in) = ADP + phosphate + 5 H(+)(out)
Not found in this genome: AtpE (COG0636), AtpI (COG3312), AtpZ (COG5336), Atp1 (COG5756), AtpR (COG5757)

Pathway or system: FoF1-type ATP synthase.
